A KEGG organism pathway
Organism: Shewanella putrefaciens CN-32 (Prokaryotes > Bacteria > other Gammaproteobacteria > Shewanella)
The steps and any description are KEGG's general ones. This genome's genes are matched to them by orthology.

## Genes
- Sputcn32_0582: outer membrane efflux protein [K12340]
- Sputcn32_0768: type I secretion outer membrane protein, TolC family [K12340]
- Sputcn32_3567: general secretion pathway protein D [K02453]
- Sputcn32_3568: general secretion pathway protein C [K02452]
- Sputcn32_3565: general secretion pathway protein F [K02455]
- Sputcn32_3564: general secretion pathway protein G [K02456]
- Sputcn32_3563: general secretion pathway protein H [K02457]
- Sputcn32_3562: general secretion pathway protein I [K02458]
- Sputcn32_3561: general secretion pathway protein J [K02459]
- Sputcn32_3560: General secretion pathway protein K [K02460]
- Sputcn32_3559: general secretion pathway protein L [K02461]
- Sputcn32_3558: General secretion pathway M protein [K02462]
- Sputcn32_3566: type II secretion system protein E (GspE) [K02454; EC 7.4.2.8]
- Sputcn32_2482: protein-export membrane protein SecD [K03072]
- Sputcn32_2845: protein-export membrane protein SecD [K03072]
- Sputcn32_2481: protein translocase subunit secF [K03074]
- Sputcn32_2844: protein translocase subunit secF [K03074]
- Sputcn32_3772: protein translocase subunit secE/sec61 gamma [K03073]
- Sputcn32_2837: protein translocase subunit secG [K03075]
- Sputcn32_3739: protein translocase subunit secY/sec61 alpha [K03076]
- Sputcn32_2483: protein translocase subunit yajC [K03210]
- Sputcn32_4002: protein translocase subunit yidC [K03217]
- Sputcn32_0495: protein translocase subunit secA [K03070; EC 7.4.2.8]
- Sputcn32_0289: signal recognition particle-docking protein FtsY [K03110]
- Sputcn32_0042: protein translocase subunit secB [K03071]
- Sputcn32_1167: signal recognition particle subunit FFH/SRP54 (srp54) [K03106; EC 3.6.5.4]
- Sputcn32_0503: twin-arginine translocation protein, TatA/E family subunit [K03116]
- Sputcn32_0502: twin-arginine translocation protein, TatB subunit [K03117]
- Sputcn32_0501: Sec-independent protein translocase TatC [K03118]

This pathway is Bacterial secretion system - Shewanella putrefaciens CN-32.
KEGG pathway spc03070
Class: Environmental Information Processing > Membrane transport
